MapMan bin: Nucleotide metabolism > purines > catabolism > S-allantoin synthase (TTL)
Species: Trochodendron aralioides
Database: MapMan bin assignment (PLAZA 5.0)
Identifier: 6.1.5.6
Parent bin: Nucleotide metabolism > purines > catabolism

Genes assigned to this bin (1):
- TAR375G0229
